Pathway: Prodigiosin biosynthesis - Methylocystis parvus
KEGG pathway mpar00333
Organism: Methylocystis parvus (Prokaryotes > Bacteria > Alphaproteobacteria > Methylocystis)
Derived from the reference map by orthology, which does not show that the pathway is active here.
Only part of this genome's gene assignments is listed here.
Class: Metabolism > Biosynthesis of other secondary metabolites

[Reactions]
- Malonyl-CoA => Dodecanoyl-[acyl-carrier protein]. Malonyl-CoA + Acetyl-CoA <=> Dodecanoyl-[acyl-carrier protein] (R11671). Catalysed by 3-oxoacyl-[acyl-carrier protein] reductase: fabG (F7D14_05905), F7D14_08140, F7D14_14135; enoyl-[acyl-carrier protein] reductase I: fabI (F7D14_04875), fabI (F7D14_05265), fabI (F7D14_08830), fabI (F7D14_09875); [acyl-carrier-protein] S-malonyltransferase: fabD (F7D14_05895).
